Fatty acid synthesis in Salmonella bongori serovar 44 z39 
Subsystem of AGORA2 Salmonella bongori serovar 44 z39 , a genome-scale metabolic model of Salmonella bongori serovar 44 z39 , version 2.01. It holds 119 reactions and 8 genes.

- 2-methylpropionyl-ACP,isobutyryl-ACP + H+ + Malonyl-[acyl-carrier protein] => 4-methyl-3-oxo-pentanoyl-ACP + acyl carrier protein + CO2 in the cytosol. 2-methylpropionyl-ACPmalonyl-[acyl-carrier-protein] C-acyltransferase (decarboxylating) (EC 2.3.1.41), encoded by Z005_RS09425 and Z005_RS09405. MetaNetX MNXR47568.
- 4-methyl-3-oxo-pentanoyl-ACP + H+ + NADPH <=> 4-methyl-3-hydroxy-pentanoyl-ACP + NADP+ in the cytosol. 4-methyl-3-oxo-pentanoyl-ACPNADP+ oxidoreductase (EC 1.1.1.100), encoded by Z005_RS09415. MetaNetX MNXR27684.
- acyl carrier protein + ATP + laurate => AMP + Dodecanoyl-ACP (n-C12:0ACP) + Diphosphate in the cytosol. acyl-[acyl-carrier-protein] synthetase  (n-C12:0) (EC 6.2.1.20), no gene assigned. MetaNetX MNXR54932.
- Dodecanoyl-ACP (n-C12:0ACP) + H+ + Malonyl-[acyl-carrier protein] => 3-Oxotetradecanoyl-[acyl-carrier protein] + acyl carrier protein + CO2 in the cytosol. 3-oxoacyl-[acyl-carrier-protein] synthase (n-C14:0) (EC 2.3.1.41), encoded by (Z005_RS09425 and Z005_RS09405) or Z005_RS16830. MetaNetX MNXR81382.
- 3-Oxotetradecanoyl-[acyl-carrier protein] + H+ + NADPH <=> (R)-3-Hydroxytetradecanoyl-[acyl-carrier protein] + NADP+ in the cytosol. 3-oxoacyl-[acyl-carrier-protein] reductase (n-C14:0) (EC 1.1.1.100), encoded by Z005_RS09415. MetaNetX MNXR68185.
- 3-methylbutanoyl-ACP,isovaleryl-ACP + H+ + Malonyl-[acyl-carrier protein] => 5-methyl-3-oxo-hexanoyl-ACP + acyl carrier protein + CO2 in the cytosol. 3-methylbutanoyl-ACPmalonyl-[acyl-carrier-protein] C-acyltransferase (decarboxylating) (EC 2.3.1.41), encoded by Z005_RS09405 and Z005_RS09425. MetaNetX MNXR47561.
- 5-methyl-3-oxo-hexanoyl-ACP + H+ + NADPH <=> 5-methyl-3-hydroxy-hexanoyl-ACP + NADP+ in the cytosol. 5-methyl-3-oxo-hexanoyl-ACPNADP+ oxidoreductase (EC 1.1.1.100), encoded by Z005_RS09415. MetaNetX MNXR27659.
- 5-methyl-3-hydroxy-hexanoyl-ACP => 5-methyl-trans-hex-2-enoyl-ACP + H2O in the cytosol. 5-methyl-3-hydroxy-hexanoyl-ACP hydro-lyase (EC 4.2.1.59), no gene assigned. MetaNetX MNXR27660.
- 5-methyl-trans-hex-2-enoyl-ACP + H+ + NADH => 5-methyl-hexanoyl-ACP + NAD+ in the cytosol. 5-methyl-trans-hex-2-enoyl-ACPNAD+ oxidoreductase (A-specific) (EC 1.3.1.9), encoded by Z005_RS05730. MetaNetX MNXR27713.
- 5-methyl-hexanoyl-ACP + H+ + Malonyl-[acyl-carrier protein] => 7-methyl-3-oxo-octanoyl-ACP + acyl carrier protein + CO2 in the cytosol. 5-methyl-hexanoyl-ACPmalonyl-[acyl-carrier-protein] C-acyltransferase (decarboxylating) (EC 2.3.1.41), encoded by Z005_RS09425 and Z005_RS09405. MetaNetX MNXR47562.
- 7-methyl-3-oxo-octanoyl-ACP + H+ + NADPH <=> 7-methyl-3-hydroxy-octanoyl-ACP + NADP+ in the cytosol. 7-methyl-3-oxo-octanoyl-ACPNADP+ oxidoreductase (EC 1.1.1.100), encoded by Z005_RS09415. MetaNetX MNXR27663.
- 7-methyl-3-hydroxy-octanoyl-ACP => 7-methyl-trans-oct-2-enoyl-ACP + H2O in the cytosol. 7-methyl-3-hydroxy-octanoyl-ACP hydro-lyase (EC 4.2.1.59), no gene assigned. MetaNetX MNXR27664.
- 7-methyl-trans-oct-2-enoyl-ACP + H+ + NADH => 7-methyl-octanoyl-ACP + NAD+ in the cytosol. 7-methyl-trans-oct-2-enoyl-ACPNAD+ oxidoreductase (A-specific) (EC 1.3.1.9), encoded by Z005_RS05730. MetaNetX MNXR27714.
- 7-methyl-octanoyl-ACP + H+ + Malonyl-[acyl-carrier protein] => 9-methyl-3-oxo-decanoyl-ACP + acyl carrier protein + CO2 in the cytosol. 7-methyl-octanoyl-ACPmalonyl-[acyl-carrier-protein] C-acyltransferase (decarboxylating) (EC 2.3.1.41), encoded by Z005_RS09405 and Z005_RS09425. MetaNetX MNXR47563.
- 9-methyl-3-oxo-decanoyl-ACP + H+ + NADPH <=> 9-methyl-3-hydroxy-decanoyl-ACP + NADP+ in the cytosol. 9-methyl-3-oxo-decanoyl-ACPNADP+ oxidoreductase (EC 1.1.1.100), encoded by Z005_RS09415. MetaNetX MNXR27667.
- 9-methyl-3-hydroxy-decanoyl-ACP => 9-methyl-trans-dec-2-enoyl-ACP + H2O in the cytosol. 9-methyl-3-hydroxy-decanoyl-ACP hydro-lyase (EC 4.2.1.59), no gene assigned. MetaNetX MNXR27668.
- 9-methyl-trans-dec-2-enoyl-ACP + H+ + NADH => 9-methyl-decanoyl-ACP + NAD+ in the cytosol. 9-methyl-trans-dec-2-enoyl-ACPNAD+ oxidoreductase (A-specific) (EC 1.3.1.9), encoded by Z005_RS05730. MetaNetX MNXR27715.
- 9-methyl-decanoyl-ACP + H+ + Malonyl-[acyl-carrier protein] => 11-methyl-3-oxo-dodecanoyl-ACP + acyl carrier protein + CO2 in the cytosol. 9-methyl-decanoyl-ACPmalonyl-[acyl-carrier-protein] C-acyltransferase (decarboxylating) (EC 2.3.1.41), encoded by Z005_RS09425 and Z005_RS09405. MetaNetX MNXR47564.
- 11-methyl-3-oxo-dodecanoyl-ACP + H+ + NADPH <=> 11-methyl-3-hydroxy-dodecanoyl-ACP + NADP+ in the cytosol. 11-methyl-3-oxo-dodecanoyl-ACPNADP+ oxidoreductase (EC 1.1.1.100), encoded by Z005_RS09415. MetaNetX MNXR27671.
- 11-methyl-3-hydroxy-dodecanoyl-ACP => 11-methyl-trans-dodec-2-enoyl-ACP + H2O in the cytosol. 11-methyl-3-hydroxy-dodecanoyl-ACP hydro-lyase (EC 4.2.1.59), no gene assigned. MetaNetX MNXR27672.
- 11-methyl-trans-dodec-2-enoyl-ACP + H+ + NADH => 11-methyl-dodecanoyl-ACP + NAD+ in the cytosol. 11-methyl-trans-dodec-2-enoyl-ACPNAD+ oxidoreductase (A-specific) (EC 1.3.1.9), encoded by Z005_RS05730. MetaNetX MNXR27716.
- 11-methyl-dodecanoyl-ACP + H+ + Malonyl-[acyl-carrier protein] => 13-methyl-3-oxo-tetra-decanoyl-ACP + acyl carrier protein + CO2 in the cytosol. 11-methyl-dodecanoyl-ACPmalonyl-[acyl-carrier-protein] C-acyltransferase (decarboxylating) (EC 2.3.1.41), encoded by Z005_RS09425 and Z005_RS09405. MetaNetX MNXR47565.
- 13-methyl-3-oxo-tetra-decanoyl-ACP + H+ + NADPH <=> 13-methyl-3-hydroxy-tetra-decanoyl-ACP + NADP+ in the cytosol. 13-methyl-3-oxo-tetra-decanoyl-ACPNADP+ oxidoreductase (EC 1.1.1.100), encoded by Z005_RS09415. MetaNetX MNXR27675.
- 13-methyl-3-hydroxy-tetra-decanoyl-ACP => 13-methyl-trans-tetra-dec-2-enoyl-ACP + H2O in the cytosol. 13-methyl-3-hydroxy-tetra-decanoyl-ACP hydro-lyase (EC 4.2.1.59), no gene assigned. MetaNetX MNXR27676.
- 13-methyl-trans-tetra-dec-2-enoyl-ACP + H+ + NADH => 13-methyl-tetra-decanoyl-ACP + NAD+ in the cytosol. 13-methyl-trans-tetra-dec-2-enoyl-ACPNAD+ oxidoreductase (A-specific) (EC 1.3.1.9), encoded by Z005_RS05730. MetaNetX MNXR27717.
- 13-methyl-tetra-decanoyl-ACP + H+ + Malonyl-[acyl-carrier protein] => 15-methyl-3-oxo-hexa-decanoyl-ACP + acyl carrier protein + CO2 in the cytosol. 13-methyl-tetra-decanoyl-ACPmalonyl-[acyl-carrier-protein] C-acyltransferase (decarboxylating) (EC 2.3.1.41), encoded by Z005_RS09425 and Z005_RS09405. MetaNetX MNXR47566.
- 15-methyl-3-oxo-hexa-decanoyl-ACP + H+ + NADPH <=> 15-methyl-3-hydroxy-hexa-decanoyl-ACP + NADP+ in the cytosol. 15-methyl-3-oxo-hexa-decanoyl-ACPNADP+ oxidoreductase (EC 1.1.1.100), encoded by Z005_RS09415. MetaNetX MNXR27679.
- 15-methyl-3-hydroxy-hexa-decanoyl-ACP => 15-methyl-trans-hexa-dec-2-enoyl-ACP + H2O in the cytosol. 15-methyl-3-hydroxy-hexa-decanoyl-ACP hydro-lyase (EC 4.2.1.59), no gene assigned. MetaNetX MNXR27680.
- 15-methyl-trans-hexa-dec-2-enoyl-ACP + H+ + NADH => 15-methyl-hexa-decanoyl-ACP + NAD+ in the cytosol. 15-methyl-trans-hexa-dec-2-enoyl-ACPNAD+ oxidoreductase (A-specific) (EC 1.3.1.9), encoded by Z005_RS05730. MetaNetX MNXR27718.
- 2-methylbutanoyl-ACP,2-methylbutyryl-ACP + H+ + Malonyl-[acyl-carrier protein] => 4-methyl-3-oxo-hexanoyl-ACP + acyl carrier protein + CO2 in the cytosol. 4-methyl-3-oxo-hexanoyl-ACPmalonyl-[acyl-carrier-protein] C-acyltransferase (decarboxylating) (EC 2.3.1.41), encoded by Z005_RS09425 and Z005_RS09405. MetaNetX MNXR47554.
- 4-methyl-3-oxo-hexanoyl-ACP + H+ + NADPH <=> 4-methyl-3-hydroxy-hexanoyl-ACP + NADP+ in the cytosol. 4-methyl-3-oxo-hexanoyl-ACPNADP+ oxidoreductase (EC 1.1.1.100), encoded by Z005_RS09415. MetaNetX MNXR27634.
- 4-methyl-3-hydroxy-hexanoyl-ACP => 4-methyl-trans-hex-2-enoyl-ACP + H2O in the cytosol. 4-methyl-3-hydroxy-hexanoyl-ACP hydro-lyase (EC 4.2.1.59), no gene assigned. MetaNetX MNXR27635.
- 4-methyl-trans-hex-2-enoyl-ACP + H+ + NADH => 4-methyl-hexanoyl-ACP + NAD+ in the cytosol. 4-methyl-trans-hex-2-enoyl-ACPNAD+ oxidoreductase (A-specific) (EC 1.3.1.9), encoded by Z005_RS05730. MetaNetX MNXR27707.
- 4-methyl-hexanoyl-ACP + H+ + Malonyl-[acyl-carrier protein] => 6-methyl-3-oxo-octanoyl-ACP + acyl carrier protein + CO2 in the cytosol. 4-methyl-hexanoyl-ACPmalonyl-[acyl-carrier-protein] C-acyltransferase (decarboxylating) (EC 2.3.1.41), encoded by Z005_RS09405 and Z005_RS09425. MetaNetX MNXR47555.
- 6-methyl-3-oxo-octanoyl-ACP + H+ + NADPH <=> 6-methyl-3-hydroxy-octanoyl-ACP + NADP+ in the cytosol. 6-methyl-3-oxo-octanoyl-ACPNADP+ oxidoreductase (EC 1.1.1.100), encoded by Z005_RS09415. MetaNetX MNXR27638.
- 6-methyl-3-hydroxy-octanoyl-ACP => 6-methyl-trans-oct-2-enoyl-ACP + H2O in the cytosol. 6-methyl-3-hydroxy-octanoyl-ACP hydro-lyase (EC 4.2.1.59), no gene assigned. MetaNetX MNXR27639.
- 6-methyl-trans-oct-2-enoyl-ACP + H+ + NADH => 6-methyl-octanoyl-ACP + NAD+ in the cytosol. 6-methyl-trans-oct-2-enoyl-ACPNAD+ oxidoreductase (A-specific) (EC 1.3.1.9), encoded by Z005_RS05730. MetaNetX MNXR27708.
- 6-methyl-octanoyl-ACP + H+ + Malonyl-[acyl-carrier protein] => 8-methyl-3-oxo-decanoyl-ACP + acyl carrier protein + CO2 in the cytosol. 6-methyl-octanoyl-ACPmalonyl-[acyl-carrier-protein] C-acyltransferase (decarboxylating) (EC 2.3.1.41), encoded by Z005_RS09425 and Z005_RS09405. MetaNetX MNXR47556.
- 8-methyl-3-oxo-decanoyl-ACP + H+ + NADPH <=> 8-methyl-3-hydroxy-decanoyl-ACP + NADP+ in the cytosol. 8-methyl-3-oxo-decanoyl-ACPNADP+ oxidoreductase (EC 1.1.1.100), encoded by Z005_RS09415. MetaNetX MNXR27642.
- 8-methyl-3-hydroxy-decanoyl-ACP => 8-methyl-trans-dec-2-enoyl-ACP + H2O in the cytosol. 8-methyl-3-hydroxy-decanoyl-ACP hydro-lyase (EC 4.2.1.59), no gene assigned. MetaNetX MNXR27643.
- 8-methyl-trans-dec-2-enoyl-ACP + H+ + NADH => 8-methyl-decanoyl-ACP + NAD+ in the cytosol. 8-methyl-trans-dec-2-enoyl-ACPNAD+ oxidoreductase (A-specific) (EC 1.3.1.9), encoded by Z005_RS05730. MetaNetX MNXR27709.
- 8-methyl-decanoyl-ACP + H+ + Malonyl-[acyl-carrier protein] => 10-methyl-3-oxo-dodecanoyl-ACP + acyl carrier protein + CO2 in the cytosol. 8-methyl-decanoyl-ACPmalonyl-[acyl-carrier-protein] C-acyltransferase (decarboxylating) (EC 2.3.1.41), encoded by Z005_RS09405 and Z005_RS09425. MetaNetX MNXR47557.
- 10-methyl-3-oxo-dodecanoyl-ACP + H+ + NADPH <=> 10-methyl-3-hydroxy-dodecanoyl-ACP + NADP+ in the cytosol. 10-methyl-3-oxo-dodecanoyl-ACPNADP+ oxidoreductase (EC 1.1.1.100), encoded by Z005_RS09415. MetaNetX MNXR27646.
- 10-methyl-3-hydroxy-dodecanoyl-ACP => 10-methyl-trans-dodec-2-enoyl-ACP + H2O in the cytosol. 10-methyl-3-hydroxy-dodecanoyl-ACP hydro-lyase (EC 4.2.1.59), no gene assigned. MetaNetX MNXR27647.
- 10-methyl-trans-dodec-2-enoyl-ACP + H+ + NADH => 10-methyl-dodecanoyl-ACP + NAD+ in the cytosol. 10-methyl-trans-dodec-2-enoyl-ACPNAD+ oxidoreductase (A-specific) (EC 1.3.1.9), encoded by Z005_RS05730. MetaNetX MNXR27710.
- 10-methyl-dodecanoyl-ACP + H+ + Malonyl-[acyl-carrier protein] => 12-methyl-3-oxo-tetra-decanoyl-ACP + acyl carrier protein + CO2 in the cytosol. 10-methyl-dodecanoyl-ACPmalonyl-[acyl-carrier-protein] C-acyltransferase (decarboxylating) (EC 2.3.1.41), encoded by Z005_RS09425 and Z005_RS09405. MetaNetX MNXR47558.
- 12-methyl-3-oxo-tetra-decanoyl-ACP + H+ + NADPH <=> 12-methyl-3-hydroxy-tetra-decanoyl-ACP + NADP+ in the cytosol. 12-methyl-3-oxo-tetra-decanoyl-ACPNADP+ oxidoreductase (EC 1.1.1.100), encoded by Z005_RS09415. MetaNetX MNXR27650.
- 12-methyl-3-hydroxy-tetra-decanoyl-ACP => 12-methyl-trans-tetra-dec-2-enoyl-ACP + H2O in the cytosol. 12-methyl-3-hydroxy-tetra-decanoyl-ACP hydro-lyase (EC 4.2.1.59), no gene assigned. MetaNetX MNXR27651.
- 12-methyl-trans-tetra-dec-2-enoyl-ACP + H+ + NADH => 12-methyl-tetra-decanoyl-ACP + NAD+ in the cytosol. 12-methyl-trans-tetra-dec-2-enoyl-ACPNAD+ oxidoreductase (A-specific) (EC 1.3.1.9), encoded by Z005_RS05730. MetaNetX MNXR27711.
- 12-methyl-tetra-decanoyl-ACP + H+ + Malonyl-[acyl-carrier protein] => 14-methyl-3-oxo-hexa-decanoyl-ACP + acyl carrier protein + CO2 in the cytosol. 12-methyl-tetra-decanoyl-ACPmalonyl-[acyl-carrier-protein] C-acyltransferase (decarboxylating) (EC 2.3.1.41), encoded by Z005_RS09405 and Z005_RS09425. MetaNetX MNXR47559.
- 14-methyl-3-oxo-hexa-decanoyl-ACP + H+ + NADPH <=> 14-methyl-3-hydroxy-hexa-decanoyl-ACP + NADP+ in the cytosol. 14-methyl-3-oxo-hexa-decanoyl-ACPNADP+ oxidoreductase (EC 1.1.1.100), encoded by Z005_RS09415. MetaNetX MNXR27654.
- 14-methyl-3-hydroxy-hexa-decanoyl-ACP => 14-methyl-trans-hexa-dec-2-enoyl-ACP + H2O in the cytosol. 14-methyl-3-hydroxy-hexa-decanoyl-ACP hydro-lyase (EC 4.2.1.59), no gene assigned. MetaNetX MNXR27655.
- 14-methyl-trans-hexa-dec-2-enoyl-ACP + H+ + NADH => 14-methyl-hexa-decanoyl-ACP + NAD+ in the cytosol. 14-methyl-trans-hexa-dec-2-enoyl-ACPNAD+ oxidoreductase (A-specific) (EC 1.3.1.9), encoded by Z005_RS05730. MetaNetX MNXR27712.
- H+ + NADH + trans-Dec-2-enoyl-[acyl-carrier protein] => Decanoyl-ACP (n-C10:0ACP) + NAD+ in the cytosol. enoyl-[acyl-carrier-protein] reductase (NADH) (n-C10:0) (EC 1.3.1.9), encoded by Z005_RS05730. MetaNetX MNXR68768.
- Decanoyl-ACP (n-C10:0ACP) + H+ + Malonyl-[acyl-carrier protein] => 3-Oxododecanoyl-[acyl-carrier protein] + acyl carrier protein + CO2 in the cytosol. 3-oxoacyl-[acyl-carrier-protein] synthase (n-C12:0) (EC 2.3.1.41), encoded by (Z005_RS09405 and Z005_RS09425) or Z005_RS16830. MetaNetX MNXR81381.
- 3-Oxododecanoyl-[acyl-carrier protein] + H+ + NADPH <=> (R)-3-Hydroxydodecanoyl-[acyl-carrier protein] + NADP+ in the cytosol. 3-oxoacyl-[acyl-carrier-protein] reductase (n-C12:0) (EC 1.1.1.100), encoded by Z005_RS09415. MetaNetX MNXR68184.
- 10-methyl-trans-undec-2-enoyl-ACP + H+ + NADH => 10-methyl-undecanoyl-ACP + NAD+ in the cytosol. 10-methyl-trans-undec-2-enoyl-ACPNAD+ oxidoreductase (A-specific) (EC 1.3.1.9), encoded by Z005_RS05730. MetaNetX MNXR27722.
- 10-methyl-undecanoyl-ACP + H+ + Malonyl-[acyl-carrier protein] => 12-methyl-3-oxo-tridecanoyl-ACP + acyl carrier protein + CO2 in the cytosol. 10-methyl-undecanoyl-ACPmalonyl-[acyl-carrier-protein] C-acyltransferase (decarboxylating) (EC 2.3.1.41), encoded by Z005_RS09405 and Z005_RS09425. MetaNetX MNXR47572.
- 12-methyl-3-oxo-tridecanoyl-ACP + H+ + NADPH <=> 12-methyl-3-hydroxy-tridecanoyl-ACP + NADP+ in the cytosol. 12-methyl-3-oxo-tridecanoyl-ACPNADP+ oxidoreductase (EC 1.1.1.100), encoded by Z005_RS09415. MetaNetX MNXR27700.
- H+ + NADH + trans-Dodec-2-enoyl-[acyl-carrier protein] => Dodecanoyl-ACP (n-C12:0ACP) + NAD+ in the cytosol. enoyl-[acyl-carrier-protein] reductase (NADH) (n-C12:0) (EC 1.3.1.9), encoded by Z005_RS05730. MetaNetX MNXR68770.
- 12-methyl-trans-tridec-2-enoyl-ACP + H+ + NADH => 12-methyl-tridecanoyl-ACP + NAD+ in the cytosol. 12-methyl-trans-tridec-2-enoyl-ACPNAD+ oxidoreductase (A-specific) (EC 1.3.1.9), encoded by Z005_RS05730. MetaNetX MNXR27723.
- 12-methyl-tridecanoyl-ACP + H+ + Malonyl-[acyl-carrier protein] => 14-methyl-3-oxo-pentadecanoyl-ACP + acyl carrier protein + CO2 in the cytosol. 12-methyl-tridecanoyl-ACPmalonyl-[acyl-carrier-protein] C-acyltransferase (decarboxylating) (EC 2.3.1.41), encoded by Z005_RS09425 and Z005_RS09405. MetaNetX MNXR47573.
- 14-methyl-3-oxo-pentadecanoyl-ACP + H+ + NADPH <=> 14-methyl-3-hydroxy-pentadecanoyl-ACP + NADP+ in the cytosol. 14-methyl-3-oxo-pentadecanoyl-ACPNADP+ oxidoreductase (EC 1.1.1.100), encoded by Z005_RS09415. MetaNetX MNXR27704.
- H+ + NADH + trans-Tetradec-2-enoyl-[acyl-carrier protein] => Myristoyl-ACP (n-C14:0ACP) + NAD+ in the cytosol. enoyl-[acyl-carrier-protein] reductase (NADH) (n-C14:0) (EC 1.3.1.9), encoded by Z005_RS05730. MetaNetX MNXR68773.
- H+ + Malonyl-[acyl-carrier protein] + Myristoyl-ACP (n-C14:0ACP) => 3-Oxohexadecanoyl-[acyl-carrier protein] + acyl carrier protein + CO2 in the cytosol. 3-oxoacyl-[acyl-carrier-protein] synthase (n-C16:0) (EC 2.3.1.41), encoded by (Z005_RS09425 and Z005_RS09405) or Z005_RS16830. MetaNetX MNXR81383.
- 3-Oxohexadecanoyl-[acyl-carrier protein] + H+ + NADPH <=> R-3-hydroxypalmitoyl-[acyl-carrier protein] + NADP+ in the cytosol. 3-oxoacyl-[acyl-carrier-protein] reductase (n-C16:0) (EC 1.1.1.100), encoded by Z005_RS09415. MetaNetX MNXR68186.
- 14-methyl-trans-pentadec-2-enoyl-ACP + H+ + NADH => 14-methyl-pentadecanoyl-ACP + NAD+ in the cytosol. 14-methyl-trans-pentadec-2-enoyl-ACPNAD+ oxidoreductase (A-specific) (EC 1.3.1.9), encoded by Z005_RS05730. MetaNetX MNXR27724.
- H+ + NADH + trans-Hexadec-2-enoyl-[acyl-carrier protein] => NAD+ + Palmitoyl-ACP (n-C16:0ACP) in the cytosol. enoyl-[acyl-carrier-protein] reductase (NADH) (n-C16:0) (EC 1.3.1.9), encoded by Z005_RS05730. MetaNetX MNXR74372.
- H+ + Malonyl-[acyl-carrier protein] + Palmitoyl-ACP (n-C16:0ACP) => 3-Oxooctadecanoyl-[acyl-carrier protein] + acyl carrier protein + CO2 in the cytosol. 3-oxoacyl-[acyl-carrier-protein] synthase (n-C18:0) (EC 2.3.1.41), encoded by Z005_RS09405 and Z005_RS09425. MetaNetX MNXR79893.
- 3-Oxooctadecanoyl-[acyl-carrier protein] + H+ + NADPH <=> (R)-3-Hydroxyoctadecanoyl-[acyl-carrier protein] + NADP+ in the cytosol. 3-oxoacyl-[acyl-carrier-protein] reductase (n-C18:0) (EC 1.1.1.100), encoded by Z005_RS09415. MetaNetX MNXR27735.
- H+ + NADH + trans-octadec-2-enoyl-[acyl-carrier protein] => NAD+ + Octadecanoyl-ACP (n-C18:0ACP) in the cytosol. enoyl-[acyl-carrier-protein] reductase (NADH) (n-C18:0) (EC 1.3.1.9), encoded by Z005_RS05730. MetaNetX MNXR27738.
- But-2-enoyl-[acyl-carrier protein] + H+ + NADH => Butyryl-ACP (n-C4:0ACP) + NAD+ in the cytosol. enoyl-[acyl-carrier-protein] reductase (NADH) (n-C4:0) (EC 1.3.1.9), encoded by Z005_RS05730.
- Butyryl-ACP (n-C4:0ACP) + H+ + Malonyl-[acyl-carrier protein] => 3-Oxohexanoyl-[acyl-carrier protein] + acyl carrier protein + CO2 in the cytosol. 3-oxoacyl-[acyl-carrier-protein] synthase (n-C6:0) (EC 2.3.1.41), encoded by (Z005_RS09405 and Z005_RS09425) or Z005_RS16830. MetaNetX MNXR81385.
- 3-Oxohexanoyl-[acyl-carrier protein] + H+ + NADPH <=> (R)-3-Hydroxyhexanoyl-[acyl-carrier protein] + NADP+ in the cytosol. 3-oxoacyl-[acyl-carrier-protein] reductase (n-C6:0) (EC 1.1.1.100), encoded by Z005_RS09415. MetaNetX MNXR68190.
- 4-methyl-trans-pent-2-enoyl-ACP + H+ + NADH => 4-methyl-pentanoyl-ACP + NAD+ in the cytosol. 4-methyl-trans-pent-2-enoyl-ACPNAD+ oxidoreductase (A-specific) (EC 1.3.1.9), encoded by Z005_RS05730. MetaNetX MNXR27719.
- 4-methyl-pentanoyl-ACP + H+ + Malonyl-[acyl-carrier protein] => 6-methyl-3-oxo-heptanoyl-ACP + acyl carrier protein + CO2 in the cytosol. 4-methyl-pentanoyl-ACPmalonyl-[acyl-carrier-protein] C-acyltransferase (decarboxylating) (EC 2.3.1.41), encoded by Z005_RS09405 and Z005_RS09425. MetaNetX MNXR47569.
- 6-methyl-3-oxo-heptanoyl-ACP + H+ + NADPH <=> 6-methyl-3-hydroxy-heptanoyl-ACP + NADP+ in the cytosol. 6-methyl-3-oxo-heptanoyl-ACPNADP+ oxidoreductase (EC 1.1.1.100), encoded by Z005_RS09415. MetaNetX MNXR27688.
- H+ + NADH + trans-Hex-2-enoyl-[acyl-carrier protein] => Hexanoyl-ACP (n-C6:0ACP) + NAD+ in the cytosol. enoyl-[acyl-carrier-protein] reductase (NADH) (n-C6:0) (EC 1.3.1.9), encoded by Z005_RS05730. MetaNetX MNXR68780.
- H+ + Hexanoyl-ACP (n-C6:0ACP) + Malonyl-[acyl-carrier protein] => 3-Oxooctanoyl-[acyl-carrier protein] + acyl carrier protein + CO2 in the cytosol. 3-oxoacyl-[acyl-carrier-protein] synthase (n-C8:0) (EC 2.3.1.41), encoded by (Z005_RS09405 and Z005_RS09425) or Z005_RS16830. MetaNetX MNXR81386.
- 3-Oxooctanoyl-[acyl-carrier protein] + H+ + NADPH <=> (R)-3-Hydroxyoctanoyl-[acyl-carrier protein] + NADP+ in the cytosol. 3-oxoacyl-[acyl-carrier-protein] reductase (n-C8:0) (EC 1.1.1.100), encoded by Z005_RS09415. MetaNetX MNXR68191.
- 6-methyl-trans-hept-2-enoyl-ACP + H+ + NADH => 6-methyl-heptanoyl-ACP + NAD+ in the cytosol. 6-methyl-trans-hept-2-enoyl-ACPNAD+ oxidoreductase (A-specific) (EC 1.3.1.9), encoded by Z005_RS05730. MetaNetX MNXR27720.
- 6-methyl-heptanoyl-ACP + H+ + Malonyl-[acyl-carrier protein] => 8-methyl-3-oxo-nonanoyl-ACP + acyl carrier protein + CO2 in the cytosol. 6-methyl-heptanoyl-ACPmalonyl-[acyl-carrier-protein] C-acyltransferase (decarboxylating) (EC 2.3.1.41), encoded by Z005_RS09405 and Z005_RS09425. MetaNetX MNXR47570.
- 8-methyl-3-oxo-nonanoyl-ACP + H+ + NADPH <=> 8-methyl-3-hydroxy-nonanoyl-ACP + NADP+ in the cytosol. 8-methyl-3-oxo-nonanoyl-ACPNADP+ oxidoreductase (EC 1.1.1.100), encoded by Z005_RS09415. MetaNetX MNXR27692.
- H+ + NADH + trans-Oct-2-enoyl-[acyl-carrier protein] => NAD+ + Octanoyl-ACP (n-C8:0ACP) in the cytosol. enoyl-[acyl-carrier-protein] reductase (NADH) (n-C8:0) (EC 1.3.1.9), encoded by Z005_RS05730. MetaNetX MNXR68782.
- H+ + Malonyl-[acyl-carrier protein] + Octanoyl-ACP (n-C8:0ACP) => 3-Oxodecanoyl-[acyl-carrier protein] + acyl carrier protein + CO2 in the cytosol. 3-oxoacyl-[acyl-carrier-protein] synthase (n-C10:0) (EC 2.3.1.41), encoded by (Z005_RS09405 and Z005_RS09425) or Z005_RS16830. MetaNetX MNXR81380.
- 3-Oxodecanoyl-[acyl-carrier protein] + H+ + NADPH <=> (R)-3-Hydroxydecanoyl-[acyl-carrier protein] + NADP+ in the cytosol. 3-oxoacyl-[acyl-carrier-protein] reductase (n-C10:0) (EC 1.1.1.100), encoded by Z005_RS09415. MetaNetX MNXR68183.
- 8-methyl-trans-non-2-enoyl-ACP + H+ + NADH => 8-methyl-nonanoyl-ACP + NAD+ in the cytosol. 8-methyl-trans-non-2-enoyl-ACPNAD+ oxidoreductase (A-specific) (EC 1.3.1.9), encoded by Z005_RS05730. MetaNetX MNXR27721.
- 8-methyl-nonanoyl-ACP + H+ + Malonyl-[acyl-carrier protein] => 10-methyl-3-oxo-undecanoyl-ACP + acyl carrier protein + CO2 in the cytosol. 8-methyl-nonanoyl-ACPmalonyl-[acyl-carrier-protein] C-acyltransferase (decarboxylating) (EC 2.3.1.41), encoded by Z005_RS09425 and Z005_RS09405. MetaNetX MNXR47571.
- 10-methyl-3-oxo-undecanoyl-ACP + H+ + NADPH <=> 10-methyl-3-hydroxy-undecanoyl-ACP + NADP+ in the cytosol. 10-methyl-3-oxo-undecanoyl-ACPNADP+ oxidoreductase (EC 1.1.1.100), encoded by Z005_RS09415. MetaNetX MNXR27696.
- 2-Methylprop-2-enoyl-CoA + H2O => (S)-3-Hydroxyisobutyryl-CoA in the cytosol. 3-hydroxyacyl-CoA dehydratase (3-hydroxyisobutyryl-CoA) (EC 4.2.1.17), encoded by Z005_RS14500 or Z005_RS16780. MetaNetX MNXR32870.
- 2-methylcrotonoyl-CoA(4-) + H2O <=> (2S,3S)-3-hydroxy-2-methylbutanoyl-CoA(4-) in the cytosol. 2-Methylprop-2-enoyl-CoA (2-Methylbut-2-enoyl-CoA) (EC 4.2.1.17), encoded by Z005_RS16780 or Z005_RS14500. MetaNetX MNXR1873.
- (2S,3S)-3-hydroxy-2-methylbutanoyl-CoA(4-) + NAD+ <=> 2-methylacetoacetyl-CoA(4-) + H+ + NADH in the cytosol. 3-hydroxyacyl-CoA dehydrogenase (2-Methylacetoacetyl-CoA) (EC 1.1.1.35), encoded by (Z005_RS14500 or Z005_RS16780) and unknown gene. MetaNetX MNXR2909.
- ATP + CoA + tetradecanoate (n-C14:0) => AMP + Diphosphate + Tetradecanoyl-CoA (n-C14:0CoA) in the cytosol. Fatty-Acid- Coenzyme A Ligase (Tetradecanoate) (EC 6.2.1.3), encoded by Z005_RS06360.
- ATP + CoA + Hexadecanoate (n-C16:0) => AMP + Palmitoyl-CoA (n-C16:0CoA) + Diphosphate in the cytosol. C160 Fatty Acid Activation (EC 6.2.1.3), encoded by Z005_RS06360.
- ATP + CoA + Hexadecenoate (n-C16:1) <=> AMP + Hexadecenoyl-CoA (n-C16:1CoA) + Diphosphate in the cytosol. Fatty-Acid- Coenzyme A Ligase (Hexadecenoate), encoded by Z005_RS06360. MetaNetX MNXR99156.
- ATP + CoA + octadecanoate (n-C18:0) => AMP + Diphosphate + Stearoyl-CoA (n-C18:0CoA) in the cytosol. C180 Fatty Acid Activation (EC 6.2.1.3), encoded by Z005_RS06360.
- ATP + CoA + octadecenoate (n-C18:1) => AMP + Octadecenoyl-CoA (n-C18:1CoA) + Diphosphate in the cytosol. C181 Fatty Acid Activation (EC 6.2.1.3), encoded by Z005_RS06360.
- ATP + CoA + Fatty acid (Anteiso-C15:0) <=> fa4coa,Anteiso-C15:0 CoA Anteisopentadecanoyl-CoA + AMP + Diphosphate in the cytosol. fatty-acid--CoA ligase (ANTEISO15) (EC 6.2.1.3), encoded by Z005_RS06360. MetaNetX MNXR27602.
- ATP + CoA + Fatty acid (Anteiso-C17:0) <=> fa12coa,Anteiso-C17:0 CoA Anteisoheptadecanoyl-CoA + AMP + Diphosphate in the cytosol. fatty-acid--CoA ligase (ANTEISO17) (EC 6.2.1.3), encoded by Z005_RS06360. MetaNetX MNXR27605.
- ATP + CoA + Fatty acid (Iso-C14:0) <=> AMP + fa1coa,Iso-C14:0 CoA Isotetradecanoyl-CoA + Diphosphate in the cytosol. fatty-acid--CoA ligase (ISO14) (EC 6.2.1.3), encoded by Z005_RS06360. MetaNetX MNXR27601.
- ATP + CoA + Fatty acid (Iso-C15:0) <=> AMP + fa3coa,Iso-C15:0 CoA Isopentadecanoyl-CoA + Diphosphate in the cytosol. fatty-acid--CoA ligase (ISO15) (EC 6.2.1.3), encoded by Z005_RS06360. MetaNetX MNXR27603.
- ATP + CoA + Fatty acid (iso-C16:0) <=> AMP + fa6coa,Iso-C16:0 CoA Isohexadecanoyl-CoA + Diphosphate in the cytosol. fatty-acid--CoA ligase (ISO16) (EC 6.2.1.3), encoded by Z005_RS06360. MetaNetX MNXR27604.
- ATP + CoA + Fatty acid (Iso-C17:0) <=> AMP + fa11coa, Iso-C17:0 CoA Isoheptadecanoyl-CoA + Diphosphate in the cytosol. fatty-acid--CoA ligase (ISO17) (EC 6.2.1.3), encoded by Z005_RS06360. MetaNetX MNXR27606.
- Acetoacetyl-CoA + H+ + NADH <=> (S)-3-hydroxybutanoyl-CoA(4-) + NAD+ in the cytosol. 3-hydroxyacyl-CoA dehydrogenase (acetoacetyl-CoA) (EC 1.1.1.35), encoded by (Z005_RS16780 or Z005_RS14500) and unknown gene. MetaNetX MNXR2899.
- (S)-3-hydroxybutanoyl-CoA(4-) <=> crotonoyl-CoA(4-) + H2O in the cytosol. 3-hydroxyacyl-CoA dehydratase (3-hydroxybutanoyl-CoA) (EC 4.2.1.17), encoded by Z005_RS14500 or Z005_RS16780. MetaNetX MNXR1863.
- 3-Oxohexanoyl-CoA + H+ + NADH <=> (S)-3-Hydroxyhexanoyl-CoA + NAD+ in the cytosol. 3-hydroxyacyl-CoA dehydrogenase (3-oxohexanoyl-CoA) (EC 1.1.1.35), encoded by unknown gene and (Z005_RS16780 or Z005_RS14500). MetaNetX MNXR2901.
- 3-Oxooctanoyl-CoA + H+ + NADH <=> (S)-3-Hydroxyoctanoyl-CoA + NAD+ in the cytosol. 3-hydroxyacyl-CoA dehydrogenase (3-oxooctanoyl-CoA) (EC 1.1.1.35), encoded by unknown gene and (Z005_RS16780 or Z005_RS14500). MetaNetX MNXR2902.
- (S)-3-Hydroxyoctanoyl-CoA <=> H2O + trans-Oct-2-enoyl-CoA in the cytosol. 3-hydroxyacyl-CoA dehydratase (3-hydroxyoctanoyl-CoA) (EC 4.2.1.17), encoded by Z005_RS14500 or Z005_RS16780. MetaNetX MNXR1867.
- 3-Oxodecanoyl-CoA + H+ + NADH <=> (S)-3-Hydroxydecanoyl-CoA + NAD+ in the cytosol. 3-hydroxyacyl-CoA dehydrogenase (3-oxodecanoyl-CoA) (EC 1.1.1.35), encoded by unknown gene and (Z005_RS16780 or Z005_RS14500). MetaNetX MNXR2903.
- (S)-3-Hydroxydecanoyl-CoA <=> trans-Dec-2-enoyl-CoA + H2O in the cytosol. 3-hydroxyacyl-CoA dehydratase (3-hydroxydecanoyl-CoA) (EC 4.2.1.17), encoded by Z005_RS16780 or Z005_RS14500. MetaNetX MNXR1868.
- 3-Oxododecanoyl-CoA + H+ + NADH <=> (S)-3-Hydroxydodecanoyl-CoA + NAD+ in the cytosol. 3-hydroxyacyl-CoA dehydrogenase (3-oxododecanoyl-CoA) (EC 1.1.1.35), encoded by (Z005_RS14500 or Z005_RS16780) and unknown gene. MetaNetX MNXR2904.
- (S)-3-Hydroxydodecanoyl-CoA <=> trans-Dodec-2-enoyl-CoA + H2O in the cytosol. 3-hydroxyacyl-CoA dehydratase (3-hydroxydodecanoyl-CoA) (EC 4.2.1.17), encoded by Z005_RS14500 or Z005_RS16780. MetaNetX MNXR1869.
- 3-Oxotetradecanoyl-CoA + H+ + NADH <=> (S)-3-Hydroxytetradecanoyl-CoA + NAD+ in the cytosol. 3-hydroxyacyl-CoA dehydrogenase (3-oxotetradecanoyl-CoA) (EC 1.1.1.35), encoded by unknown gene and (Z005_RS16780 or Z005_RS14500). MetaNetX MNXR2905.
- (S)-3-Hydroxytetradecanoyl-CoA <=> H2O + trans-Tetradec-2-enoyl-CoA in the cytosol. 3-hydroxyacyl-CoA dehydratase (3-hydroxytetradecanoyl-CoA) (EC 4.2.1.17), encoded by Z005_RS14500 or Z005_RS16780. MetaNetX MNXR1870.
- 3-oxopalmitoyl-CoA(4-) + H+ + NADH <=> (S)-3-Hydroxyhexadecanoyl-CoA + NAD+ in the cytosol. 3-hydroxyacyl-CoA dehydrogenase (3-oxohexadecanoyl-CoA) (EC 1.1.1.35), encoded by unknown gene and (Z005_RS16780 or Z005_RS14500). MetaNetX MNXR2906.
- (S)-3-Hydroxyhexadecanoyl-CoA <=> H2O + trans-Hexadec-2-enoyl-CoA in the cytosol. 3-hydroxyacyl-CoA dehydratase (3-hydroxyhexadecanoyl-CoA) (EC 4.2.1.17), encoded by Z005_RS14500 or Z005_RS16780. MetaNetX MNXR1871.
- (3S)-3-Hydroxyadipyl-CoA + NAD+ => H+ + NADH + 3-Oxoadipyl-CoA in the cytosol. 3-hydroxyadipyl-CoA dehydrogenase (NADH) (EC 1.1.1.35), encoded by (Z005_RS14500 or Z005_RS16780) and unknown gene. MetaNetX MNXR60328.
- Acetyl-ACP + H+ + Malonyl-[acyl-carrier protein] => acyl carrier protein + Acetoacetyl-ACP + CO2 in the cytosol. beta-ketoacyl-ACP synthase (EC 2.3.1.41), encoded by (Z005_RS09425 and Z005_RS09405) or Z005_RS16830. MetaNetX MNXR83172.
- Acetoacetyl-ACP + H+ + NADPH <=> (3R)-3-Hydroxyacyl-[acyl-carrier protein] + NADP+ in the cytosol. 3-oxoacyl-[acyl-carrier-protein] reductase (n-C4:0) (EC 1.1.1.100), encoded by Z005_RS09415. MetaNetX MNXR74285.